Cholesterol metabolism in Photorhabdus luminescens H1 H1 C1
Subsystem of AGORA2 Photorhabdus luminescens H1 H1 C1, a genome-scale metabolic model of Photorhabdus luminescens H1 H1 C1, version 2.01. It holds 4 reactions and 4 genes.
Reactions are grouped by the subsystem they have in other AGORA2 strains.

1. Dimethylallyltranstransferase (DMATT), EC 2.5.1.1
   Dimethylallyl diphosphate + Isopentenyl diphosphate => Geranyl diphosphate + Diphosphate  (cytoplasm)
   Genes: unknown gene and C6H66_RS01195 and C6H66_RS00165 and C6H66_RS03730

2. Geranyltranstransferase (GRTT), EC 2.5.1.10
   Geranyl diphosphate + Isopentenyl diphosphate => Farnesyl diphosphate + Diphosphate  (cytoplasm)
   Genes: unknown gene and C6H66_RS00165 and C6H66_RS03730 and C6H66_RS01195

3. Farnesyltranstransferase (FRTT), EC 2.5.1.29
   Farnesyl diphosphate + Isopentenyl diphosphate => 2-trans,6-trans,10-trans-geranylgeranyl diphosphate(3-) + Diphosphate  (cytoplasm)
   Genes: C6H66_RS03730 or C6H66_RS01195

4. Farnesyltranstransferase (Trans, Trans, Cis-Geranylgeranyl Diphosphate-Generating) (FT), EC 2.5.1.-
   Farnesyl diphosphate + Isopentenyl diphosphate => Diphosphate + trans,trans,cis-Geranylgeranyl diphosphate  (cytoplasm)
   Genes: C6H66_RS07860

Genes: C6H66_RS01195, C6H66_RS00165, C6H66_RS03730, C6H66_RS07860